Pathway: Biosynthesis of various plant secondary metabolites - Streptomyces davaonensis
KEGG pathway sdv00999
Organism: Streptomyces davaonensis (Prokaryotes > Bacteria > Actinomycetota > Streptomyces)
Genes are placed on KEGG's reference pathway by orthology. The organism may not use every step.
Class: Metabolism > Biosynthesis of other secondary metabolites

[Reactions]
  L-Methionine => S-Adenosyl-L-methionine. Orthophosphate + Diphosphate + S-Adenosyl-L-methionine <=> ATP + L-Methionine + H2O (R00177, EC 2.5.1.6). Catalysed by S-adenosylmethionine synthetase: metK (BN159_7112).
  cis-beta-D-Glucosyl-2-hydroxycinnamate => cis-2-Hydroxycinnamate. cis-beta-D-Glucosyl-2-hydroxycinnamate + H2O <=> cis-2-Hydroxycinnamate + D-Glucose (R04998, EC 3.2.1.21). Catalysed by beta-glucosidase: BN159_0566, BN159_2747, BN159_2867, BN159_5960, BN159_7281; beta-glucosidase: bglA1 (BN159_0769), bglA3 (BN159_5767), BN159_5468.
